Regulon: orange1.1g015627m.g targets
Species: Citrus sinensis
Database: PlantRegMap
Method: promoter scan with the factor's binding motif, no further support

Genes with the motif in their promoter (411):
orange1.1g014861m.g, orange1.1g011853m.g, orange1.1g009580m.g, orange1.1g046097m.g, orange1.1g035757m.g, orange1.1g038934m.g, orange1.1g038377m.g, orange1.1g005796m.g, orange1.1g018299m.g, orange1.1g000719m.g, orange1.1g023414m.g, orange1.1g035966m.g, orange1.1g023910m.g, orange1.1g005082m.g, orange1.1g045236m.g, orange1.1g043303m.g, orange1.1g014125m.g, orange1.1g045757m.g, orange1.1g030088m.g, orange1.1g016820m.g, orange1.1g011833m.g, orange1.1g012726m.g, orange1.1g037861m.g, orange1.1g008715m.g, orange1.1g010944m.g,
orange1.1g041860m.g, orange1.1g016130m.g, orange1.1g042124m.g, orange1.1g041504m.g, orange1.1g008371m.g, orange1.1g045574m.g, orange1.1g044087m.g, orange1.1g029380m.g, orange1.1g002878m.g, orange1.1g041829m.g, orange1.1g016202m.g, orange1.1g031527m.g, orange1.1g042175m.g, orange1.1g025454m.g, orange1.1g006364m.g, orange1.1g040949m.g, orange1.1g047569m.g, orange1.1g001858m.g, orange1.1g048249m.g, orange1.1g036303m.g, orange1.1g037339m.g, orange1.1g038805m.g, orange1.1g017686m.g, orange1.1g024722m.g, orange1.1g001361m.g,
orange1.1g022042m.g, orange1.1g014357m.g, orange1.1g000110m.g, orange1.1g043453m.g, orange1.1g043653m.g, orange1.1g039512m.g, orange1.1g023783m.g, orange1.1g002378m.g, orange1.1g017246m.g, orange1.1g006103m.g, orange1.1g013535m.g, orange1.1g009705m.g, orange1.1g037552m.g, orange1.1g034400m.g, orange1.1g034768m.g, orange1.1g006464m.g, orange1.1g038197m.g, orange1.1g011415m.g, orange1.1g041048m.g, orange1.1g043193m.g, orange1.1g000818m.g, orange1.1g025985m.g, orange1.1g014089m.g, orange1.1g047790m.g, orange1.1g013470m.g,
orange1.1g033782m.g, orange1.1g047326m.g, orange1.1g030286m.g, orange1.1g021125m.g, orange1.1g021001m.g, orange1.1g039263m.g, orange1.1g046771m.g, orange1.1g006206m.g, orange1.1g009050m.g, orange1.1g044111m.g, orange1.1g027519m.g, orange1.1g046325m.g, orange1.1g021520m.g, orange1.1g038087m.g, orange1.1g041925m.g, orange1.1g005476m.g, orange1.1g010807m.g, orange1.1g014942m.g, orange1.1g035372m.g, orange1.1g020225m.g, orange1.1g040623m.g, orange1.1g028210m.g, orange1.1g003637m.g, orange1.1g032664m.g, orange1.1g046599m.g,
orange1.1g004709m.g, orange1.1g041978m.g, orange1.1g013326m.g, orange1.1g002834m.g, orange1.1g011482m.g, orange1.1g044008m.g, orange1.1g007744m.g, orange1.1g044784m.g, orange1.1g040524m.g, orange1.1g042941m.g, orange1.1g019049m.g, orange1.1g047897m.g, orange1.1g037763m.g, orange1.1g026435m.g, orange1.1g033376m.g, orange1.1g034017m.g, orange1.1g011353m.g, orange1.1g034418m.g, orange1.1g009610m.g, orange1.1g032112m.g, orange1.1g025794m.g, orange1.1g031812m.g, orange1.1g018517m.g, orange1.1g030118m.g, orange1.1g042130m.g,
orange1.1g026285m.g, orange1.1g042035m.g, orange1.1g046810m.g, orange1.1g006712m.g, orange1.1g013681m.g, orange1.1g039934m.g, orange1.1g047229m.g, orange1.1g019959m.g, orange1.1g041542m.g, orange1.1g006997m.g, orange1.1g044798m.g, orange1.1g016486m.g, orange1.1g002095m.g, orange1.1g035269m.g, orange1.1g013125m.g, orange1.1g001911m.g, orange1.1g036072m.g, orange1.1g045905m.g, orange1.1g041487m.g, orange1.1g039181m.g, orange1.1g035196m.g, orange1.1g024354m.g, orange1.1g006512m.g, orange1.1g003700m.g, orange1.1g006744m.g,
orange1.1g034951m.g, orange1.1g047964m.g, orange1.1g011268m.g, orange1.1g027870m.g, orange1.1g003348m.g, orange1.1g010264m.g, orange1.1g015428m.g, orange1.1g040860m.g, orange1.1g001763m.g, orange1.1g040542m.g, orange1.1g024579m.g, orange1.1g039676m.g, orange1.1g040956m.g, orange1.1g007587m.g, orange1.1g015111m.g, orange1.1g043375m.g, orange1.1g023183m.g, orange1.1g039727m.g, orange1.1g039924m.g, orange1.1g034148m.g, orange1.1g019545m.g, orange1.1g044429m.g, orange1.1g024368m.g, orange1.1g014180m.g, orange1.1g025771m.g,
orange1.1g026963m.g, orange1.1g036122m.g, orange1.1g001045m.g, orange1.1g001584m.g, orange1.1g030068m.g, orange1.1g042029m.g, orange1.1g040643m.g, orange1.1g006096m.g, orange1.1g047698m.g, orange1.1g043337m.g, orange1.1g026170m.g, orange1.1g006973m.g, orange1.1g013626m.g, orange1.1g015878m.g, orange1.1g021151m.g, orange1.1g020397m.g, orange1.1g024134m.g, orange1.1g046904m.g, orange1.1g012984m.g, orange1.1g007975m.g, orange1.1g027944m.g, orange1.1g013169m.g, orange1.1g041244m.g, orange1.1g040427m.g, orange1.1g011746m.g,
orange1.1g044131m.g, orange1.1g048053m.g, orange1.1g006903m.g, orange1.1g032010m.g, orange1.1g042502m.g, orange1.1g048624m.g, orange1.1g031791m.g, orange1.1g031294m.g, orange1.1g006819m.g, orange1.1g009150m.g, orange1.1g038708m.g, orange1.1g044200m.g, orange1.1g002514m.g, orange1.1g038639m.g, orange1.1g001405m.g, orange1.1g035111m.g, orange1.1g045110m.g, orange1.1g020296m.g, orange1.1g030547m.g, orange1.1g020421m.g, orange1.1g019829m.g, orange1.1g042951m.g, orange1.1g032810m.g, orange1.1g045871m.g, orange1.1g026462m.g,
orange1.1g032727m.g, orange1.1g019656m.g, orange1.1g040188m.g, orange1.1g001743m.g, orange1.1g009388m.g, orange1.1g039855m.g, orange1.1g045255m.g, orange1.1g004893m.g, orange1.1g037600m.g, orange1.1g011563m.g, orange1.1g026351m.g, orange1.1g025224m.g, orange1.1g013275m.g, orange1.1g000816m.g, orange1.1g000108m.g, orange1.1g040742m.g, orange1.1g002872m.g, orange1.1g019393m.g, orange1.1g032978m.g, orange1.1g045098m.g, orange1.1g044471m.g, orange1.1g022682m.g, orange1.1g017709m.g, orange1.1g004502m.g, orange1.1g035151m.g,
orange1.1g000698m.g, orange1.1g015568m.g, orange1.1g014841m.g, orange1.1g039453m.g, orange1.1g020832m.g, orange1.1g006099m.g, orange1.1g012238m.g, orange1.1g029026m.g, orange1.1g036531m.g, orange1.1g019390m.g, orange1.1g035556m.g, orange1.1g048280m.g, orange1.1g003038m.g, orange1.1g032673m.g, orange1.1g037028m.g, orange1.1g036998m.g, orange1.1g019945m.g, orange1.1g040275m.g, orange1.1g045306m.g, orange1.1g025458m.g, orange1.1g016378m.g, orange1.1g041417m.g, orange1.1g036064m.g, orange1.1g003523m.g, orange1.1g002290m.g,
orange1.1g038337m.g, orange1.1g025594m.g, orange1.1g038280m.g, orange1.1g041174m.g, orange1.1g012408m.g, orange1.1g039825m.g, orange1.1g020430m.g, orange1.1g010494m.g, orange1.1g000806m.g, orange1.1g018607m.g, orange1.1g038912m.g, orange1.1g010390m.g, orange1.1g033183m.g, orange1.1g032783m.g, orange1.1g030500m.g, orange1.1g001785m.g, orange1.1g011550m.g, orange1.1g041466m.g, orange1.1g015748m.g, orange1.1g006045m.g, orange1.1g002900m.g, orange1.1g010984m.g, orange1.1g025571m.g, orange1.1g041341m.g, orange1.1g033318m.g,
orange1.1g043556m.g, orange1.1g006252m.g, orange1.1g020837m.g, orange1.1g003616m.g, orange1.1g015263m.g, orange1.1g035775m.g, orange1.1g005420m.g, orange1.1g029603m.g, orange1.1g022498m.g, orange1.1g046046m.g, orange1.1g020106m.g, orange1.1g033984m.g, orange1.1g048025m.g, orange1.1g015804m.g, orange1.1g048437m.g, orange1.1g005544m.g, orange1.1g040412m.g, orange1.1g023873m.g, orange1.1g047403m.g, orange1.1g009303m.g, orange1.1g019368m.g, orange1.1g032181m.g, orange1.1g036674m.g, orange1.1g024997m.g, orange1.1g016126m.g,
orange1.1g041901m.g, orange1.1g043792m.g, orange1.1g048068m.g, orange1.1g006288m.g, orange1.1g000527m.g, orange1.1g006053m.g, orange1.1g002041m.g, orange1.1g019552m.g, orange1.1g029826m.g, orange1.1g037206m.g, orange1.1g039143m.g, orange1.1g047732m.g, orange1.1g027765m.g, orange1.1g025886m.g, orange1.1g037779m.g, orange1.1g047916m.g, orange1.1g036142m.g, orange1.1g038028m.g, orange1.1g047740m.g, orange1.1g007881m.g, orange1.1g028261m.g, orange1.1g014606m.g, orange1.1g017378m.g, orange1.1g015063m.g, orange1.1g022676m.g,
orange1.1g001109m.g, orange1.1g014666m.g, orange1.1g007340m.g, orange1.1g038350m.g, orange1.1g007357m.g, orange1.1g037255m.g, orange1.1g022663m.g, orange1.1g019841m.g, orange1.1g044305m.g, orange1.1g009204m.g, orange1.1g002266m.g, orange1.1g008739m.g, orange1.1g001799m.g, orange1.1g026067m.g, orange1.1g013987m.g, orange1.1g006908m.g, orange1.1g036420m.g, orange1.1g028306m.g, orange1.1g011889m.g, orange1.1g027236m.g, orange1.1g021051m.g, orange1.1g017694m.g, orange1.1g043990m.g, orange1.1g009379m.g, orange1.1g042867m.g,
orange1.1g000889m.g, orange1.1g027237m.g, orange1.1g043914m.g, orange1.1g021611m.g, orange1.1g019063m.g, orange1.1g043390m.g, orange1.1g045647m.g, orange1.1g044720m.g, orange1.1g009680m.g, orange1.1g038062m.g, orange1.1g023079m.g, orange1.1g046194m.g, orange1.1g040319m.g, orange1.1g037382m.g, orange1.1g020747m.g, orange1.1g013628m.g, orange1.1g004730m.g, orange1.1g048302m.g, orange1.1g047622m.g, orange1.1g046598m.g, orange1.1g026061m.g, orange1.1g010916m.g, orange1.1g023151m.g, orange1.1g046355m.g, orange1.1g014928m.g,
orange1.1g042861m.g, orange1.1g003926m.g, orange1.1g042261m.g, orange1.1g009353m.g, orange1.1g026274m.g, orange1.1g017237m.g, orange1.1g035854m.g, orange1.1g013909m.g, orange1.1g026687m.g, orange1.1g003175m.g, orange1.1g038620m.g
